Fatty acid beta-oxidation in Notiomystis cincta

Class: Lipid metabolism. Proteins placed by automatic annotation (unreviewed entries).

Member: carnitine O-palmitoyltransferase (EC 2.3.1.21). Genes: Cpt1a (NOTCIN_R09963, A0A7K6V474)
  (R)-carnitine + hexadecanoyl-CoA = O-hexadecanoyl-(R)-carnitine + CoA [RHEA:12661]
Member: carnitine O-palmitoyltransferase (EC 2.3.1.21); carnitine O-octanoyltransferase (EC 2.3.1.137). Genes: Cpt2 (NOTCIN_R12086, A0A7K6V881)
  (R)-carnitine + hexadecanoyl-CoA = O-hexadecanoyl-(R)-carnitine + CoA [RHEA:12661]
  octanoyl-CoA + (R)-carnitine = O-octanoyl-(R)-carnitine + CoA [RHEA:17177]
  4,8-dimethylnonanoyl-CoA + (R)-carnitine = O-4,8-dimethylnonanoyl-(R)-carnitine + CoA [RHEA:44860]
  tetradecanoyl-CoA + (R)-carnitine = O-tetradecanoyl-(R)-carnitine + CoA [RHEA:44832]
  (9Z)-tetradecenoyl-CoA + (R)-carnitine = O-(9Z)-tetradecenoyl-(R)-carnitine + CoA [RHEA:44848]
  eicosanoyl-CoA + (R)-carnitine = O-eicosanoyl-(R)-carnitine + CoA [RHEA:44844]
  dodecanoyl-CoA + (R)-carnitine = O-dodecanoyl-R-carnitine + CoA [RHEA:40279]
  (R)-carnitine + (9Z)-octadecenoyl-CoA = O-(9Z)-octadecenoyl-(R)-carnitine + CoA [RHEA:44856]
  decanoyl-CoA + (R)-carnitine = O-decanoyl-(R)-carnitine + CoA [RHEA:44828]
  (R)-carnitine + octadecanoyl-CoA = O-octadecanoyl-(R)-carnitine + CoA [RHEA:44840]
  (5Z)-tetradecenoyl-CoA + (R)-carnitine = O-(5Z)-tetradecenoyl-(R)-carnitine + CoA [RHEA:44852]
Member: enoyl-CoA hydratase (EC 4.2.1.17); long-chain-3-hydroxyacyl-CoA dehydrogenase (EC 1.1.1.211). Genes: Hadha (NOTCIN_R05695, A0A7K6UYN5)
  a (3S)-3-hydroxyacyl-CoA = a (2E)-enoyl-CoA + H2O [RHEA:16105]
  a 4-saturated-(3S)-3-hydroxyacyl-CoA = a (3E)-enoyl-CoA + H2O [RHEA:20724]
  (3S)-hydroxyhexadecanoyl-CoA + NAD(+) = 3-oxohexadecanoyl-CoA + NADH + H(+) [RHEA:31159]
  (3S)-hydroxydecanoyl-CoA + NAD(+) = 3-oxodecanoyl-CoA + NADH + H(+) [RHEA:31187]
  (3S)-hydroxyhexadecanoyl-CoA = (2E)-hexadecenoyl-CoA + H2O [RHEA:31163]
  (3S)-hydroxyoctanoyl-CoA + NAD(+) = 3-oxooctanoyl-CoA + NADH + H(+) [RHEA:31195]
  (3S)-hydroxytetradecanoyl-CoA + NAD(+) = 3-oxotetradecanoyl-CoA + NADH + H(+) [RHEA:31167]
  (3S)-hydroxyoctanoyl-CoA = (2E)-octenoyl-CoA + H2O [RHEA:31199]
  (3S)-3-hydroxydodecanoyl-CoA + NAD(+) = 3-oxododecanoyl-CoA + NADH + H(+) [RHEA:31179]
  (3S)-3-hydroxydodecanoyl-CoA = (2E)-dodecenoyl-CoA + H2O [RHEA:31075]
  1'-[1,2-di-(9Z,12Z-octadecadienoyl)-sn-glycero-3-phospho]-3'-[1-(9Z,12Z-octadecadienoyl)-sn-glycero-3-phospho]-glycerol + (9Z,12Z)-octadecadienoyl-CoA = 1',3'-bis-[1,2-di-(9Z,12Z-octadecadienoyl)-sn-glycero-3-phospho]-glycerol + CoA [RHEA:43672]
  a long-chain (3S)-3-hydroxy fatty acyl-CoA + NAD(+) = a long-chain 3-oxo-fatty acyl-CoA + NADH + H(+) [RHEA:52656]
  1'-[1,2-di-(9Z,12Z-octadecadienoyl)-sn-glycero-3-phospho]-3'-[1-(9Z,12Z-octadecadienoyl)-sn-glycero-3-phospho]-glycerol + (9Z)-octadecenoyl-CoA = 1'-[1,2-di-(9Z,12Z-octadecadienoyl)-sn-glycero-3-phospho]-3'-[1-(9Z,12Z-octadecadienoyl)-2-(9Z-octadecenoyl)-sn-glycero-3-phospho]-glycerol + CoA [RHEA:43676]
  1'-[1,2-di-(9Z,12Z-octadecadienoyl)-sn-glycero-3-phospho]-3'-[1-(9Z,12Z-octadecadienoyl)-sn-glycero-3-phospho]-glycerol + hexadecanoyl-CoA = 1'-[1,2-di-(9Z,12Z-octadecadienoyl)-sn-glycero-3-phospho]-3'-[1-(9Z,12Z-octadecadienoyl)-2-hexadecanoyl-sn-glycero-3-phospho]-glycerol + CoA [RHEA:43680]
Member: carnitine O-octanoyltransferase (EC 2.3.1.137). Genes: Crot (NOTCIN_R01796, A0A7K6V4U0)
  octanoyl-CoA + (R)-carnitine = O-octanoyl-(R)-carnitine + CoA [RHEA:17177]
  4,8-dimethylnonanoyl-CoA + (R)-carnitine = O-4,8-dimethylnonanoyl-(R)-carnitine + CoA [RHEA:44860]
